tetrahydrofolate salvage from 5,10-methenyltetrahydrofolate

Organism: Calotropis gigantea
Source: CgiganteaCyc enzyme list, placed on PMN pathways by enzyme name (computationally predicted pathway/genome database)

Identifier: PWY-6613
Synonyms: folic acid salvage; folate salvage; THF salvage
Pathway class: Folate Biosynthesis
Linked pathways: 5,6,7,8-tetrahydrofolate -> folate polyglutamylation
Evidence in the reference record: experimental

Summary (from the reference record of this pathway):
General Background

Tetrahydrofolate (vitamin B9) and its derivatives, commonly termed folates, are essential cofactors that facilitate the transfer of one-carbon units from donor molecules into important biosynthetic pathways leading to methionine, purine, and pyrimidine biosynthesis. Folates also mediate the interconversion of serine and glycine, play a role in histidine catabolism [PMID 11001804], and in plants are also involved in photorespiration, amino acid metabolism and chloroplastic protein biosynthesis [PMID 11960743] [PMID 12644692].

Folates are abundant in green leaves, and folic acid was initially isolated from a large amount (four tons) of spinach leaves. The name folate is derived from the Latin folium (leaf) [PMID 3067148].

Folates are modified by the addition of glutamate moieties conjugated one to another via a series of γ-glutamyl links to form an oligo-γ-glutamyl tail. The polyglutamylated forms are usually preferred by the enzymes that use folates since the turnover rate of those compounds is markedly increased [PMID 9190084]. In addition, in eukaryotic cells the glutamylated forms of folate facilitate the retention of the vitamin within the cell and its subcellular compartments [PMID 1916088].

tetrahydropteroyl mono-L-glutamate (H4PteGlu1) is merely the parent structure of this large family of coenzymes. Members of the family differ in the oxidation state of the pteridine ring, the character of the one-carbon substituent at the N5 and N10 positions (see folate transformations I), and the number of conjugated glutamate residues (see folate polyglutamylation).

About This Pathway

While plants and many microorganisms can synthesize folate coenzymes by the de novo synthesis pathway (see superpathway of tetrahydrofolate biosynthesis), many of them are also capable of salvaging folate from different varieties, such as the 5,10-methenyl form, or the 5- or 10-formyl forms. This pathway describes the conversion of pre-existing 5,10-methylene-tetrahydrofolate and N10-formyl-tetrahydrofolate to tetrahydrofolate.

As vertebrates are not able to synthesize folate in vivo, they are absolutely dependent on nutritional sources, making folate a vitamin. Food folates exist mainly as the polyglutamylated forms N5-methyl-tetrahydrofolate and N10-formyl-tetrahydrofolate (formyl-H4PteGlun) [PMID 405403]. The polyglutamyl folates are first hydrolyzed to monoglutamate forms by γ-glutamyl hydrolase, and subsequently metabolized into N5-methyl-tetrahydropteroyl mono-L-glutamate. More about that process is found at the pathway glutamate removal from folates.

Insufficient supply of the vitamin in vertebrates leads to anemia in adults, and has been shown to cause neural tube malformation in human embryos [PMID 11744531]. In addition, folate defficiency has been linked to a number of other birth defects, several types of cancer, dementia, affective disorders, Down's syndrom, and serious conditions affecting pregnancy outcome (for a review, see [PMID 11001804]).

Steps:
1. a 5,10-methenyltetrahydrofolate + H2O <=> an N10-formyltetrahydrofolate + H+ (EC 3.5.4.9; METHENYLTHFCYCLOHYDRO-RXN)
   enzyme: methenyltetrahydrofolate cyclohydrolase, encoded by CAL_G004613, CAL_G011423, CAL_G006254
2. an N10-formyltetrahydrofolate + N1-(5-phospho-β-D-ribosyl)glycinamide => a tetrahydrofolate + N2-formyl-N1-(5-phospho-β-D-ribosyl)glycinamide + H+ (EC 2.1.2.2; GART-RXN)
   enzyme: phosphoribosylglycinamide formyltransferase, encoded by CAL_G002981

Genes (4): CAL_G004613, CAL_G011423, CAL_G006254, CAL_G002981
